Organism: Dissulfurirhabdus thermomarina. Proteins placed by automatic annotation (unreviewed entries).

Sub-pathway: XMP from IMP
Step 1 of 1: IMP dehydrogenase (EC 1.1.1.205). Genes: guaB (G3N55_08245, A0A6N9TNF7)
  IMP + NAD(+) + H2O = XMP + NADH + H(+) [RHEA:11708]

Pathway: XMP biosynthesis via de novo pathway (purine metabolism) in Dissulfurirhabdus thermomarina.
